Target: CCR10
Organism: Homo sapiens
Evidence: text mining, prediction, high-throughput screens or automatic expansion of pathway diagrams; not curated as such by hand
Identifier: P46092
Protein name: C-C chemokine receptor type 10

Text-mined or predicted regulation:
- VDR (Vitamin D3 receptor) induces transcription of CCR10 [GEREDB; PMID 18292499]
- Transcription factors without a cited paper, each regulates transcription of CCR10: BATF, EBF1, EP300, NFKB1, SP1, SPI1, TBP, ZNF143 [ENCODE-distal]; CEBPA, E2F4, EGR1, ETS1, STAT1 [PAZAR, DoRothEA confidence D]; CTCF [ENCODE-proximal, PAZAR, DoRothEA confidence D]